One subsystem of 2838470.7 (emmamglass/ProbioticsAndWomensHealth), a genome-scale metabolic model of Candidatus Bacteroides intestinigallinarum: 43 reactions and 31 genes.
The model file names no subsystems; reactions are grouped by the subsystem or pathway that their identifiers have in BiGG, VMH, KEGG or MetaCyc, so a group may be only a fragment of its pathway.
Identifiers like diz:CT688_04470 are KEGG genes, often of other species, which seem to stand in for this genome's matching genes.

reaction | equation | compartment | EC | gene rule | PMID
ACCOACr | ATP + Acetyl-CoA + H2CO3 => Malonyl-CoA + ADP + Phosphate + H+ | cytosol | 6.4.1.2 | diz:CT688_04470 or boa:Bovatus_01493 or boa:Bovatus_01938 | -
FabD | H+ + Malonyl-CoA + ACP <=> CoA + Malonyl-acyl-carrierprotein- | cytosol | 2.3.1.39, 2.3.1.85, 2.3.1.86 | boa:Bovatus_00831 | -
3-oxo-hexanoyl-[acyl-carrier protein] synthase | Butyryl-ACP + Malonyl-acyl-carrierprotein- <=> ACP + CO2 + 3-Oxohexanoyl-[acp] | cytosol | 2.3.1.179, 2.3.1.180, 2.3.1.41 | bdo:EL88_24235 or boa:Bovatus_04081 or aok:A3BBH6_12050 or muh:HYN43_023280 or bcel:BcellWH2_03909 or boa:Bovatus_03490 | -
3-Hydroxyhexanoyl-[Acyl-Carrier Protein] Reductase | D-3-Hydroxyhexanoyl-[acp] + NADP <=> 3-Oxohexanoyl-[acp] + NADPH | cytosol | 1.1.1.100, 2.3.1.85, 2.3.1.86 | pob:LPB03_14960 or boa:Bovatus_04082 or rfe:RF_1222 or ttz:FHG85_04025 or bxy:BXY_48340 or aalg:AREALGSMS7_02919 or acac:EYQ97_10910 | -
3-oxoacyl-[acyl-carrier-protein] synthase | Myristoyl-ACP + Malonyl-acyl-carrierprotein- <=> CO2 + 3-oxohexadecanoyl-acp + ACP | cytosol | 2.3.1.179, 2.3.1.180, 2.3.1.41 | bdo:EL88_24235 or boa:Bovatus_04081 or aok:A3BBH6_12050 or muh:HYN43_023280 or bcel:BcellWH2_03909 or boa:Bovatus_03490 | -
(3R)-3-Hydroxypalmitoyl-[acyl-carrier-protein]:NADP+ oxidoreductase | R-3-hydroxypalmitoyl-acyl-carrierprotein- + NADP + 2 H+ <=> 3-oxohexadecanoyl-acp + NADPH | cytosol | 1.1.1.100, 2.3.1.85, 2.3.1.86 | pob:LPB03_14960 or boa:Bovatus_04082 or rfe:RF_1222 or ttz:FHG85_04025 or bxy:BXY_48340 or aalg:AREALGSMS7_02919 or acac:EYQ97_10910 | -
3-oxo-decanoyl-[acyl-carrier protein] synthase | Octanoyl-ACP + Malonyl-acyl-carrierprotein- <=> CO2 + 3-oxodecanoyl-acp + ACP | cytosol | 2.3.1.179, 2.3.1.180, 2.3.1.41 | bdo:EL88_24235 or boa:Bovatus_04081 or aok:A3BBH6_12050 or muh:HYN43_023280 or bcel:BcellWH2_03909 or boa:Bovatus_03490 | -
(3R)-3-Hydroxydecanoyl-[acyl-carrier-protein]:NADP+ oxidoreductase | (R)-3-Hydroxydecanoyl-[acyl-carrier protein] + NADP <=> 3-oxodecanoyl-acp + NADPH + H+ | cytosol | 1.1.1.100, 2.3.1.85, 2.3.1.86 | pob:LPB03_14960 or boa:Bovatus_04082 or rfe:RF_1222 or ttz:FHG85_04025 or bxy:BXY_48340 or aalg:AREALGSMS7_02919 or acac:EYQ97_10910 | -
Beta-Ketoacyl-Acp Synthetase | Dodecanoyl-ACP + Malonyl-acyl-carrierprotein- <=> CO2 + 3-oxotetradecanoyl-acp + ACP | cytosol | 2.3.1.179, 2.3.1.180, 2.3.1.41 | bdo:EL88_24235 or boa:Bovatus_04081 or aok:A3BBH6_12050 or muh:HYN43_023280 or bcel:BcellWH2_03909 or boa:Bovatus_03490 | -
3-Oxo-Meristoyl-[Acyl-Carrier Protein] Reductase | HMA + NADP <=> 3-oxotetradecanoyl-acp + NADPH | cytosol | 1.1.1.100, 2.3.1.85, 2.3.1.86 | pob:LPB03_14960 or boa:Bovatus_04082 or rfe:RF_1222 or ttz:FHG85_04025 or bxy:BXY_48340 or aalg:AREALGSMS7_02919 or acac:EYQ97_10910 | -
3-oxo-octanoyl-[acyl-carrier protein] synthase | Hexanoyl-ACP + H+ + Malonyl-acyl-carrierprotein- <=> CO2 + 3-oxooctanoyl-acp + ACP | cytosol | 2.3.1.179, 2.3.1.180, 2.3.1.41 | bdo:EL88_24235 or boa:Bovatus_04081 or aok:A3BBH6_12050 or muh:HYN43_023280 or bcel:BcellWH2_03909 or boa:Bovatus_03490 | -
(3R)-3-Hydroxyoctanoyl-[acyl-carrier-protein]:NADP+ oxidoreductase | (R)-3-Hydroxyoctanoyl-[acyl-carrier protein] + NADP <=> 3-oxooctanoyl-acp + NADPH + H+ | cytosol | 1.1.1.100, 2.3.1.85, 2.3.1.86 | pob:LPB03_14960 or boa:Bovatus_04082 or rfe:RF_1222 or ttz:FHG85_04025 or bxy:BXY_48340 or aalg:AREALGSMS7_02919 or acac:EYQ97_10910 | -
Acetoacetyl-[Acyl-Carrier Protein] Synthase | Acetyl-ACP + Malonyl-acyl-carrierprotein- <=> CO2 + Acetoacetyl-ACP + ACP | cytosol | 2.3.1.179, 2.3.1.180, 2.3.1.41 | bdo:EL88_24235 or boa:Bovatus_04081 or aok:A3BBH6_12050 or muh:HYN43_023280 or bcel:BcellWH2_03909 or boa:Bovatus_03490 | -
(3R)-3-Hydroxybutanoyl-[acyl-carrier protein]:NADP+ oxidoreductase | (R)-3-Hydroxybutanoyl-[acyl-carrier protein] + NADP <=> Acetoacetyl-ACP + NADPH | cytosol | 1.1.1.100, 2.3.1.85, 2.3.1.86 | pob:LPB03_14960 or boa:Bovatus_04082 or rfe:RF_1222 or ttz:FHG85_04025 or bxy:BXY_48340 or aalg:AREALGSMS7_02919 or acac:EYQ97_10910 | -
3-oxo-dodecanoyl-[acyl-carrier protein] synthase | Decanoyl-ACP + Malonyl-acyl-carrierprotein- <=> CO2 + 3-oxododecanoyl-acp + ACP | cytosol | 2.3.1.179, 2.3.1.180, 2.3.1.41 | bdo:EL88_24235 or boa:Bovatus_04081 or aok:A3BBH6_12050 or muh:HYN43_023280 or bcel:BcellWH2_03909 or boa:Bovatus_03490 | -
3-Oxo-Dodecanoyl-[Acyl-Carrier Protein] Reductase | D-3-Hydroxydodecanoyl-[acp] + NADP <=> 3-oxododecanoyl-acp + NADPH | cytosol | 1.1.1.100, 2.3.1.85, 2.3.1.86 | pob:LPB03_14960 or boa:Bovatus_04082 or rfe:RF_1222 or ttz:FHG85_04025 or bxy:BXY_48340 or aalg:AREALGSMS7_02919 or acac:EYQ97_10910 | -
3-Oxoacyl-[Acyl-Carrier-Protein] Synthase Homolog | hexadecanoyl-acp + H+ + Malonyl-acyl-carrierprotein- <=> 3-Oxostearoyl-[acp] + CO2 + ACP | cytosol | 2.3.1.-, 2.3.1.179, 2.3.1.41 | bdo:EL88_24235 or boa:Bovatus_04081 or aok:A3BBH6_12050 or muh:HYN43_023280 or bcel:BcellWH2_03909 or boa:Bovatus_03490 | -
Fatty-Acyl-Acp Hydrolase (N-C8:0) | H2O + Octanoyl-ACP <=> octanoate + H+ + ACP | cytosol | 3.1.2.-, 3.1.2.14 | bcae:A4V03_13505 | -
Fatty-Acyl-Acp Hydrolase (N-C10:0) | H2O + Decanoyl-ACP <=> Decanoate + H+ + ACP | cytosol | 3.1.2.-, 3.1.2.14 | bcae:A4V03_13505 | -
3.1.2.21-RXN | H2O + Dodecanoyl-ACP <=> ddca + H+ + ACP | cytosol | 3.1.2.14, 3.1.2.21 | bcae:A4V03_13505 | -
Oleoyl-[Acyl-Carrier-Protein] Hydrolase | H2O + hexadecanoyl-acp <=> Palmitate + ACP | cytosol | 2.3.1.85, 3.1.2.14 | - | -
Acyl-Coenzyme A Ligase | CoA + Palmitate + ATP => Palmitoyl-CoA + PPi + AMP + H+ | cytosol | 6.2.1.3 | bli:BL01325 or cdy:F3K33_18190 or bxy:BXY_11300 or boa:Bovatus_03664 or ipo:Ilyop_2170 or boa:Bovatus_00959 or boa:Bovatus_00352 | -
Fatty-Acid Synthase | (R)-3-Hydroxyoctanoyl-[acyl-carrier protein] <=> (2E)-Octenoyl-[acp] + H2O | cytosol | 2.3.1.85, 2.3.1.86, 4.2.1.58 | bxy:BXY_33070 or boa:Bovatus_04068 or col:AM608_06015 or psac:PSM36_2345 | -
Enoyl-[Acyl-Carrier-Protein] Reductase (Nadph) (N-C8:0) | NADPH + H+ + (2E)-Octenoyl-[acp] <=> NADP + Octanoyl-ACP | cytosol | 1.3.1.10, 1.3.1.39, 2.3.1.85 | bxy:BXY_32950 | -
Trans Oct-2-Enoyl-[Acp] Reductase | NAD + Octanoyl-ACP <=> NADH + H+ + (2E)-Octenoyl-[acp] | cytosol | 1.3.1.9, 2.3.1.86 | bxy:BXY_32950 or boa:Bovatus_01643 | -
Fatty-Acid Synthase | D-3-Hydroxyhexanoyl-[acp] <=> (2E)-Hexenoyl-[acp] + H2O | cytosol | 2.3.1.85, 2.3.1.86, 4.2.1.58 | bxy:BXY_33070 or boa:Bovatus_04068 or col:AM608_06015 or psac:PSM36_2345 | -
Enoyl-[Acyl-Carrier-Protein] Reductase (Nadph) (N-C6:0) | NADPH + H+ + (2E)-Hexenoyl-[acp] <=> NADP + Hexanoyl-ACP | cytosol | 1.3.1.10, 1.3.1.39, 2.3.1.85 | bxy:BXY_32950 | -
Trans Hex-2-Enoyl-[Acp]-Reductase | NAD + Hexanoyl-ACP <=> NADH + H+ + (2E)-Hexenoyl-[acp] | cytosol | 1.3.1.9, 2.3.1.86 | bxy:BXY_32950 or boa:Bovatus_01643 | -
Fatty-Acid Synthase | (R)-3-Hydroxydecanoyl-[acyl-carrier protein] <=> (2E)-Decenoyl-[acp] + H2O + H+ | cytosol | 2.3.1.85, 2.3.1.86, 4.2.1.58 | bxy:BXY_33070 or boa:Bovatus_04068 or col:AM608_06015 or psac:PSM36_2345 | -
2enoyl-acp reductase (c10:0) | NAD + Decanoyl-ACP <=> NADH + 2 H+ + (2E)-Decenoyl-[acp] | cytosol | 1.3.1.9, 2.3.1.86 | bxy:BXY_32950 or boa:Bovatus_01643 | -
Enoyl-[Acyl-Carrier-Protein] Reductase (Nadph) (N-C10:0) | NADPH + 2 H+ + (2E)-Decenoyl-[acp] <=> NADP + Decanoyl-ACP | cytosol | 1.3.1.10, 2.3.1.85 | bxy:BXY_32950 | -
Crotonoyl-[Acyl-Carrier-Protein] Hydratase | (R)-3-Hydroxybutanoyl-[acyl-carrier protein] <=> But-2-enoyl-[acyl-carrier protein] + H2O | cytosol | 4.2.1.58 | bxy:BXY_33070 or boa:Bovatus_04068 or col:AM608_06015 or psac:PSM36_2345 | -
2enoyl-acp reductase (c4:0) | NAD + Butyryl-ACP <=> NADH + 2 H+ + But-2-enoyl-[acyl-carrier protein] | cytosol | 1.3.1.9, 2.3.1.86 | bxy:BXY_32950 or boa:Bovatus_01643 | -
Enoyl-[Acyl-Carrier-Protein] Reductase (Nadph) (N-C4:0) | NADPH + 2 H+ + But-2-enoyl-[acyl-carrier protein] <=> NADP + Butyryl-ACP | cytosol | 1.3.1.10 | bxy:BXY_32950 | -
Fatty-Acid Synthase | D-3-Hydroxydodecanoyl-[acp] <=> (2E)-Dodecenoyl-[acp] + H2O | cytosol | 2.3.1.85, 2.3.1.86, 4.2.1.58 | bxy:BXY_33070 or boa:Bovatus_04068 or col:AM608_06015 or psac:PSM36_2345 | -
Trans Dodec-2-Enoyl-[Acp] Reductase | NAD + Dodecanoyl-ACP <=> NADH + 2 H+ + (2E)-Dodecenoyl-[acp] | cytosol | 1.3.1.9, 2.3.1.86 | bxy:BXY_32950 or boa:Bovatus_01643 | -
Enoyl-[Acyl-Carrier-Protein] Reductase (Nadph) (N-C12:0) | NADPH + 2 H+ + (2E)-Dodecenoyl-[acp] <=> NADP + Dodecanoyl-ACP | cytosol | 1.3.1.10, 1.3.1.39, 2.3.1.85 | bxy:BXY_32950 | -
Fatty-Acid Synthase | HMA <=> (2E)-Tetradecenoyl-[acp] + H2O | cytosol | 2.3.1.85, 2.3.1.86, 4.2.1.59 | bxy:BXY_33070 or boa:Bovatus_04068 or col:AM608_06015 or psac:PSM36_2345 | -
C-acyltransferase(decarboxylating, oxoacyl- and enoyl-reducing) | NAD + Myristoyl-ACP <=> NADH + 2 H+ + (2E)-Tetradecenoyl-[acp] | cytosol | 1.3.1.9, 2.3.1.86 | bxy:BXY_32950 or boa:Bovatus_01643 | -
C-acyltransferase(decarboxylating, oxoacyl- and enoyl-reducing and | NADP + Myristoyl-ACP <=> NADPH + 2 H+ + (2E)-Tetradecenoyl-[acp] | cytosol | 1.3.1.10, 2.3.1.85 | bxy:BXY_32950 | -
Fatty-Acid Synthase | 2 H+ + R-3-hydroxypalmitoyl-acyl-carrierprotein- <=> (2E)-Hexadecenoyl-[acp] + H2O | cytosol | 2.3.1.85, 2.3.1.86, 4.2.1.61 | bxy:BXY_33070 or boa:Bovatus_04068 or col:AM608_06015 or psac:PSM36_2345 | -
Hexadecanoyl-[Acyl-Carrier Protein:Malonyl-Coa | NADPH + H+ + (2E)-Hexadecenoyl-[acp] <=> NADP + hexadecanoyl-acp | cytosol | 1.3.1.10, 2.3.1.85 | bxy:BXY_32950 | -
2enoyl-acp reductase (c16:0) | NAD + hexadecanoyl-acp <=> NADH + H+ + (2E)-Hexadecenoyl-[acp] | cytosol | 1.3.1.9, 2.3.1.86 | bxy:BXY_32950 or boa:Bovatus_01643 | -

Genes: bli:BL01325, cdy:F3K33_18190, bxy:BXY_11300, boa:Bovatus_03664, ipo:Ilyop_2170, boa:Bovatus_00959, boa:Bovatus_00352, diz:CT688_04470, boa:Bovatus_01493, boa:Bovatus_01938, pob:LPB03_14960, boa:Bovatus_04082, rfe:RF_1222, ttz:FHG85_04025, bxy:BXY_48340, aalg:AREALGSMS7_02919, acac:EYQ97_10910, bxy:BXY_33070, boa:Bovatus_04068, col:AM608_06015, psac:PSM36_2345, bdo:EL88_24235, boa:Bovatus_04081, aok:A3BBH6_12050, muh:HYN43_023280, bcel:BcellWH2_03909, boa:Bovatus_03490, bxy:BXY_32950, boa:Bovatus_01643, bcae:A4V03_13505, boa:Bovatus_00831

Subsystem: Fatty acid biosynthesis